Pathway: C5-Branched dibasic acid metabolism - Mycobacterium haemophilum
KEGG pathway mhad00660
Organism: Mycobacterium haemophilum (Prokaryotes > Bacteria > Actinomycetota > Mycobacterium)
Derived from the reference map by orthology, which does not show that the pathway is active here.
Class: Metabolism > Carbohydrate metabolism

## Isoleucine biosynthesis, pyruvate => 2-oxobutanoate (module M00535, partly present)
1. Pyruvate => (R)-2-Methylmalate. Reaction R07399. No gene is listed for this step.
2. (R)-2-Methylmalate <=> 2-Methylmaleate. (R)-2-Methylmalate <=> 2-Methylmaleate + H2O (R03896, EC 4.2.1.35). Catalysed by 3-isopropylmalate/(R)-2-methylmalate dehydratase large subunit: B586_15630; 3-isopropylmalate/(R)-2-methylmalate dehydratase small subunit: B586_15625.
3. 2-Methylmaleate <=> D-erythro-3-Methylmalate. 2-Methylmaleate + H2O <=> D-erythro-3-Methylmalate (R03898, EC 4.2.1.35). Catalysed by 3-isopropylmalate/(R)-2-methylmalate dehydratase large subunit: B586_15630; 3-isopropylmalate/(R)-2-methylmalate dehydratase small subunit: B586_15625.
4. D-erythro-3-Methylmalate <=> 2-Oxobutanoate. 2-Oxobutanoate + CO2 + NADH + H+ <=> D-erythro-3-Methylmalate + NAD+ (R00994, EC 1.1.1.85). Catalysed by 3-isopropylmalate dehydrogenase: B586_15670.

## Further reactions
Pyruvate => (S)-2-Acetolactate. (S)-2-Acetolactate + CO2 <=> 2 Pyruvate (R00226, EC 2.2.1.6). Catalysed by acetolactate synthase I/II/III large subunit: B586_04745, B586_15700, B586_18540, B586_19915; acetolactate synthase I/III small subunit: B586_15695.
Itaconate <=> Itaconyl-CoA. ATP + Itaconate + CoA <=> ADP + Orthophosphate + Itaconyl-CoA (R02404, EC 6.2.1.5). Catalysed by succinyl-CoA synthetase alpha subunit: B586_06280; succinyl-CoA synthetase beta subunit: B586_06275.

## Compounds on the reference map, across all species
Pyruvate; Acetyl-CoA; L-Glutamate; 2-Oxoglutarate; Acetate; Glyoxylate; Propanoyl-CoA; 2-Oxobutanoate; cis-Aconitate; Itaconate; Itaconyl-CoA; 4-Methylene-L-glutamate; (R)-Acetoin; (3S)-Citramalyl-CoA; 4-Methylene-L-glutamine; Mesaconate; 2-Methylmaleate; trans-Aconitate; (R)-2-Methylmalate; (S)-2-Methylmalate; 2-Hydroxyglutarate; Propanoyl phosphate; L-threo-3-Methylaspartate; (S)-2-Acetolactate; L-erythro-3-Methylmalyl-CoA; 2-Methylfumaryl-CoA; L-threo-3-Methylmalate; Methyloxaloacetate; D-threo-3-Methylmalate; D-erythro-3-Methylmalate; Parapyruvate; 4-Hydroxy-4-methylglutamate; 4-Methylene-2-oxoglutarate; 4-Methyl-L-glutamate; 2-Hydroxyparaconate

## Related pathways
Glycolysis / Gluconeogenesis; Citrate cycle (TCA cycle); Alanine, aspartate and glutamate metabolism; Valine, leucine and isoleucine biosynthesis; Pyruvate metabolism; Propanoate metabolism; Nicotinate and nicotinamide metabolism
